Pentose phosphate pathway in Sutterella megalosphaeroides 6FBBBH3

Genome GCF_003609995.1 (Betaproteobacteria); 3 of 8 orthologous groups present.

- Rpe, Ribulose-5-phosphate 3-epimerase (COG0036; EC 5.1.3.1): S6FBBBH3_RS01805 (WP_120176162.1, 230 aa)
- RpiA, Ribose 5-phosphate isomerase A (COG0120; EC 5.3.1.6): S6FBBBH3_RS02865 (WP_120176336.1, 222 aa)
- TktA, Transketolase (COG0021; EC 2.2.1.1): S6FBBBH3_RS02350 (WP_120176247.1, 669 aa)
Not found in this genome: Zwf (COG0364), Pgl (COG0363), Gnd (COG0362), RpiB (COG0698), TalB (COG0176)
